L-arginine biosynthesis in Aureibaculum marinum

Class: Amino-acid biosynthesis. Proteins placed by automatic annotation (unreviewed entries).

Sub-pathway: N(2)-acetyl-L-ornithine from L-glutamate
Step 2 of 4: acetylglutamate kinase (EC 2.7.2.8). Genes: argB (EGM88_02890, A0A3N4NWK3)
  N-acetyl-L-glutamate + ATP = N-acetyl-L-glutamyl 5-phosphate + ADP [RHEA:14629]
Step 3 of 4: N-acetyl-gamma-glutamyl-phosphate reductase (EC 1.2.1.38). Genes: argC (EGM88_02915, A0A3N4P6G7)
  N-acetyl-L-glutamate 5-semialdehyde + phosphate + NADP(+) = N-acetyl-L-glutamyl 5-phosphate + NADPH + H(+) [RHEA:21588]

Sub-pathway: carbamoyl phosphate from bicarbonate
Step 1 of 1: carbamoyl-phosphate synthase (glutamine-hydrolyzing) (EC 6.3.5.5). Genes: carA (EGM88_02210, A0A3N4NZ43)
  hydrogencarbonate + L-glutamine + 2 ATP + H2O = carbamoyl phosphate + L-glutamate + 2 ADP + phosphate + 2 H(+) [RHEA:18633]
  L-glutamine + H2O = L-glutamate + NH4(+) [RHEA:15889]

Sub-pathway: L-arginine from L-ornithine and carbamoyl phosphate
Step 3 of 3: argininosuccinate lyase (EC 4.3.2.1). Genes: argH (EGM88_02880, A0A3N4PKT1)
  2-(N(omega)-L-arginino)succinate = fumarate + L-arginine [RHEA:24020]

Not placed at a step:
Member: N-succinylornithine carbamoyltransferase (EC 2.1.3.11). Genes: argF' (EGM88_02895, A0A3N4P5U4)
  N(2)-succinyl-L-ornithine + carbamoyl phosphate = N(2)-succinyl-L-citrulline + phosphate + H(+) [RHEA:25884]
Other members. Genes: EGM88_02920 (A0A3N4NV52)
